Glycolysis in Pelagerythrobacter rhizovicinus

Class: Carbohydrate degradation. Proteins placed by automatic annotation (unreviewed entries).

Sub-pathway: D-glyceraldehyde 3-phosphate and glycerone phosphate from D-glucose
Step 2 of 4: glucose-6-phosphate isomerase (EC 5.3.1.9). Genes: pgi (ETX26_04125, A0A4Q2KKW9)
  alpha-D-glucose 6-phosphate = beta-D-fructose 6-phosphate [RHEA:11816]

Sub-pathway: D-glyceraldehyde 3-phosphate from glycerone phosphate
Step 1 of 1: triose-phosphate isomerase (EC 5.3.1.1). Genes: tpiA (ETX26_04920, A0A4Q2KNZ7)
  D-glyceraldehyde 3-phosphate = dihydroxyacetone phosphate [RHEA:18585]

Sub-pathway: pyruvate from D-glyceraldehyde 3-phosphate
Step 2 of 5: phosphoglycerate kinase (EC 2.7.2.3). Genes: pgk (ETX26_06140, A0A4Q2KNY0)
  (2R)-3-phosphoglycerate + ATP = (2R)-3-phospho-glyceroyl phosphate + ADP [RHEA:14801]
Step 3 of 5: phosphoglycerate mutase (2,3-diphosphoglycerate-dependent) (EC 5.4.2.11); phosphoglycerate mutase (2,3-diphosphoglycerate-independent) (EC 5.4.2.12). Genes: gpmA (ETX26_13095, A0A4Q2KMP4)
  (2R)-2-phosphoglycerate = (2R)-3-phosphoglycerate [RHEA:15901]
Step 4 of 5: phosphopyruvate hydratase (EC 4.2.1.11). Genes: eno (ETX26_05705, A0A4Q2KLL4)
  (2R)-2-phosphoglycerate = phosphoenolpyruvate + H2O [RHEA:10164]
Step 5 of 5: pyruvate kinase (EC 2.7.1.40). Genes: pyk (ETX26_14035, A0A4Q2KIF1)
  pyruvate + ATP = phosphoenolpyruvate + ADP + H(+) [RHEA:18157]

Not placed at a step:
Other members. Genes: ETX26_06125 (A0A4V1QWI5)
